Lacto-N-neotetraose biosynthesis in Kingella negevensis

Class: Glycan metabolism. Proteins placed by automatic annotation (unreviewed entries).

Other members. Genes: KEBURONENSIS_01525 (A0A238TC79), lex1 (KEBURONENSIS_00677, A0A238TGP0)
